L-leucine biosynthesis

Organism: Zea mays CML333
Source: MaizeGDB_E2P2_CML333 E2P2 pathway table (computationally predicted pathway/genome database)

Identifier: LEUSYN-PWY
Pathway class: L-leucine Biosynthesis
Linked pathways: 3-methyl-2-oxobutanoate -> L-valine biosynthesis
Evidence in the reference record: experimental

Summary (from the reference record of this pathway):
All three branched-chain amino acids, leucine, isoleucine and valine, are essential amino acids, which human and animals must obtain from their diet. The biosynthesis pathways in plants are largely inferred from microbial pathways. Valine and leucine are both derived from pyruvate. Their biosynthesis shares the same initial steps. On the other hand, isoleucine is derived from threonine. However, the isoleucine biosynthesis pathway is almost parallel to valine biosynthesis, except for its first step which involves a threonine deaminase. These two pathways share four common enzymes, each enzyme has dual substrate specificity. Many steps in the branched-chain amino acid biosynthesis pathways are commercially significant targets for herbicides. They include threonine deaminase, acetolactate synthase, and ketol-acid reductoisomerase. This pathway occurs in plastids.

Reaction steps:
1. acetyl-CoA + 3-methyl-2-oxobutanoate + H2O => (2S)-2-isopropylmalate + coenzyme A + H+ (EC 2.3.3.13; 2-ISOPROPYLMALATESYN-RXN)
   enzyme: 2-isopropylmalate synthase, encoded by Zm00026ab068130, Zm00026ab093570, Zm00026ab198500, Zm00026ab300740, Zm00026ab407150
2. (2S)-2-isopropylmalate <=> 2-isopropylmaleate + H2O (EC 4.2.1.33; 3-ISOPROPYLMALISOM-RXN)
   no enzyme is linked to this step in the database
3. 2-isopropylmaleate + H2O <=> (2R,3S)-3-isopropylmalate (EC 4.2.1.33; RXN-8991)
   no enzyme is linked to this step in the database
4. (2R,3S)-3-isopropylmalate + NAD+ => (2S)-2-isopropyl-3-oxosuccinate + NADH + H+ (EC 1.1.1.85; 3-ISOPROPYLMALDEHYDROG-RXN)
   no enzyme is linked to this step in the database
5. H+ + (2S)-2-isopropyl-3-oxosuccinate => 4-methyl-2-oxopentanoate + CO2 (RXN-7800; spontaneous)
6. L-glutamate + 4-methyl-2-oxopentanoate <=> L-leucine + 2-oxoglutarate (EC 2.6.1.6, 2.6.1.42; BRANCHED-CHAINAMINOTRANSFERLEU-RXN)
   no enzyme is linked to this step in the database

Genes (5): Zm00026ab068130, Zm00026ab093570, Zm00026ab198500, Zm00026ab300740, Zm00026ab407150
